Organism: Sordaria macrospora k-hell. Proteins placed by automatic annotation (unreviewed entries).

Sub-pathway: chorismate from D-erythrose 4-phosphate and phosphoenolpyruvate
Step 1 of 7: 3-deoxy-7-phosphoheptulonate synthase (EC 2.5.1.54). Genes: SMAC_04834 (F7VLR5)
  D-erythrose 4-phosphate + phosphoenolpyruvate + H2O = 7-phospho-2-dehydro-3-deoxy-D-arabino-heptonate + phosphate [RHEA:14717]
Step 7 of 7: chorismate synthase (EC 4.2.3.5). Genes: SMAC_04156 (F7VZH9)
  5-O-(1-carboxyvinyl)-3-phosphoshikimate = chorismate + phosphate [RHEA:21020]

Pathway: chorismate biosynthesis (metabolic intermediate biosynthesis) in Sordaria macrospora k-hell.
